# Cnga3
Organism: Rattus norvegicus (translated from human by orthology)
Evidence: text mining, prediction, high-throughput screens or automatic expansion of pathway diagrams; not curated as such by hand
Identifier: Q9ER33
Protein name: Cyclic nucleotide-gated channel alpha-3

Text-mined or predicted regulation:
- Transcription factors without a cited paper, each regulates transcription of Cnga3: A0A8I5ZMQ8, Egr1, Foxa1, Gata2, Gata3, Hnf4a, Prdm14 [PAZAR, DoRothEA confidence D]